MapMan bin: Cellular respiration > oxidative phosphorylation > NADH dehydrogenase complex > module P (proton translocation) > component ND4L/NQO11
Species: Secale cereale
Database: MapMan bin assignment (PLAZA 5.0)
Identifier: 2.4.1.3.5
Parent bin: Cellular respiration > oxidative phosphorylation > NADH dehydrogenase complex > module P (proton translocation)

Genes assigned to this bin (3):
- GWHGASIY024785
- GWHGASIY014840
- GWHGASIY013013
